A KEGG organism pathway
Organism: Cellulomonas flavigena (Prokaryotes > Bacteria > Actinomycetota > Cellulomonas)
Derived from the reference map by orthology, which does not show that the pathway is active here.

[Reactions]
di-trans,poly-cis-Undecaprenyl diphosphate => di-trans,poly-cis-Undecaprenyl phosphate. di-trans,poly-cis-Undecaprenyl diphosphate + H2O <=> di-trans,poly-cis-Undecaprenyl phosphate + Orthophosphate (R05627, EC 3.6.1.27). Catalysed by undecaprenyl-diphosphatase: Cfla_2011.
UDP-N-acetyl-D-glucosamine + di-trans,poly-cis-Undecaprenyl phosphate => N-Acetyl-alpha-D-glucosaminyl-diphospho-ditrans,octacis-undecaprenol. UDP-N-acetyl-D-glucosamine + di-trans,poly-cis-Undecaprenyl phosphate <=> N-Acetyl-alpha-D-glucosaminyl-diphospho-ditrans,octacis-undecaprenol + UMP (R12859, EC 2.7.8.33). Catalysed by UDP-GlcNAc:undecaprenyl-phosphate/decaprenyl-phosphate GlcNAc-1-phosphate transferase: Cfla_1064.

Name of this pathway: Teichoic acid biosynthesis - Cellulomonas flavigena
KEGG pathway cfl00552
Class: Metabolism > Glycan biosynthesis and metabolism
